S-adenosylmethioninamine biosynthesis in Penicillium digitatum PHI26

Class: Amine and polyamine biosynthesis. Proteins placed by automatic annotation (unreviewed entries).

Other members. Genes: PDIG_31670 (K9G012)
